Protoporphyrin-IX biosynthesis in Yimella lutea

Class: Porphyrin-containing compound metabolism. Proteins placed by automatic annotation (unreviewed entries).

Sub-pathway: 5-aminolevulinate from L-glutamyl-tRNA(Glu)
Step 1 of 2: glutamyl-tRNA reductase (EC 1.2.1.70). Genes: hemA (FB459_0848, A0A542EDM7)
  (S)-4-amino-5-oxopentanoate + tRNA(Glu) + NADP(+) = L-glutamyl-tRNA(Glu) + NADPH + H(+) [RHEA:12344]
Step 2 of 2: glutamate-1-semialdehyde 2,1-aminomutase (EC 5.4.3.8). Genes: hemL (FB459_0854, A0A542EDM2)
  (S)-4-amino-5-oxopentanoate = 5-aminolevulinate [RHEA:14265]

Sub-pathway: coproporphyrinogen-III from 5-aminolevulinate
Step 1 of 4: porphobilinogen synthase (EC 4.2.1.24). Genes: FB459_0851 (A0A542EDP1)
  2 5-aminolevulinate = porphobilinogen + 2 H2O + H(+) [RHEA:24064]
Step 4 of 4: uroporphyrinogen decarboxylase (EC 4.1.1.37). Genes: hemE (FB459_1766, A0A542EG67)
  uroporphyrinogen III + 4 H(+) = coproporphyrinogen III + 4 CO2 [RHEA:19865]
